Propanoyl-CoA degradation in Brucella daejeonensis

Class: Metabolic intermediate metabolism. Proteins placed by automatic annotation (unreviewed entries).

Sub-pathway: succinyl-CoA from propanoyl-CoA
Step 1 of 3: propionyl-CoA carboxylase (EC 6.4.1.3). Genes: FHS76_001643 (A0A7W9AWL2)
  propanoyl-CoA + hydrogencarbonate + ATP = (S)-methylmalonyl-CoA + ADP + phosphate + H(+) [RHEA:23720]
